EMBL GEMs Paenibacillus pinihumi DSM 23905 JCM 16419: Lysine metabolism
Organism: Paenibacillus pinihumi DSM 23905 JCM 16419
6 reactions and 4 genes.
The model file names no subsystems; reactions are grouped by the subsystem or pathway that their identifiers have in BiGG, VMH, KEGG or MetaCyc, so a group may be only a fragment of its pathway.

1. Lysine oxygenase (LYSMO), EC 1.13.12.2
   L-Lysine + O2 => CO2 + H+ + H2O + 5-Aminopentanamide  (cytosol)
   Genes: WP_028562072.1

2. APENTAMAH, EC 3.5.1.30
   H2O + 5-Aminopentanamide => 5-Aminopentanoate + Ammonia  (cytosol)
   Genes: WP_051236688.1

3. 5-aminopentanoate:2-oxoglutarate aminotransferase (APTNAT), EC 2.6.1.48
   2-Oxoglutarate + 5-Aminopentanoate <=> L-Glutamate + 5-Oxopentanoate  (cytosol)

4. Glutarate-semialdehyde:NAD+ oxidoreductase (OXPTNDH), EC 1.2.1.20
   H2O + Nicotinamide adenine dinucleotide + 5-Oxopentanoate => 2 H+ + Nicotinamide adenine dinucleotide - reduced + Glutarate  (cytosol)
   Genes: WP_028559287.1 or WP_036708464.1

5. Glutaryl-CoA synthetase (GLCOAS), EC 6.2.1.6
   ATP + Coenzyme A + Glutarate => ADP + Phosphate + Glutaryl-CoA  (cytosol)

6. Glutaryl-CoA dehydrogenase (citosol) (GLUTCOADHc), EC 1.3.99.7
   Flavin adenine dinucleotide oxidized + H+ + Glutaryl-CoA => Crotonoyl-CoA + CO2 + Flavin adenine dinucleotide reduced  (cytosol)